Pathway: PD-L1 expression and PD-1 checkpoint pathway in cancer - Castor canadensis (American beaver)
KEGG pathway ccan05235
Organism: Castor canadensis (American beaver) (Eukaryotes > Animals > Mammals > Rodents)
Projected from a reference pathway through KEGG orthologs, so not all of it need apply to this organism.
Class: Human Diseases > Cancer: overview

Interactions and regulation (reference wiring, genes placed by orthology)
* Hif1a induces expression of Cd274.
* Egf activates Egfr.
* Egfr activates Hras/Kras/Nras and Pik3cd group (Pik3cd, Pik3ca, Pik3r3, Pik3r1, 109682554 [PIK3R1_2_3]).
* Pik3cd group activates Phosphatidylinositol-3,4,5-trisphosphate.
* Phosphatidylinositol-3,4,5-trisphosphate activates Akt3/Akt2/Akt1.
* Akt3/Akt2/Akt1 activates Chuk/Ikbkb/Ikbkg by phosphorylation.
* Akt3/Akt2/Akt1 indirectly activates Mtor.
* Mtor activates Rps6kb1/Rps6kb2 by phosphorylation.
* Chuk/Ikbkb/Ikbkg phosphorylates Nfkbib/Nfkbia/Nfkbie.
* Nfkbib/Nfkbia/Nfkbie dissociates from Nfkb1/Rela.
* Nfkb1/Rela induces expression of Cd274.
* Hras/Kras/Nras activates Raf1.
* Raf1 activates Map2k1/Map2k2 by phosphorylation.
* Map2k1/Map2k2 activates Mapk3/Mapk1 by phosphorylation.
* Mapk3/Mapk1 activates Fos/Jun.
* Fos/Jun induces expression of Cd274.
* Eml4/Alk activates Hras/Kras/Nras and Pik3cd group.
* Pten/109689441 [PTEN] has lost its interaction with Phosphatidylinositol-3,4,5-trisphosphate.
* Ifng activates Ifngr1/Ifngr2.
* Ifngr1/Ifngr2 activates Hras/Kras/Nras, Pik3cd group and Jak1/Jak2.
* Jak1/Jak2 activates Stat1/Stat3/109679865 [STAT1] by phosphorylation.
* Stat1/Stat3/109679865 [STAT1] induces expression of Cd274.
* Tlr2/Tlr4/Tlr9 activates the complex of Myd88 + Tirap and the complex of Ticam1 + Ticam2.
* The complex of Myd88 + Tirap indirectly activates Traf6.
* Traf6 indirectly activates Map2k1/Map2k2.
* Mapk3/Mapk1 activates Nfatc1/Nfatc2/Nfatc3.
* Nfatc1/Nfatc2/Nfatc3 induces expression of Cd274.
* The complex of Ticam1 + Ticam2 indirectly activates Chuk/Ikbkb/Ikbkg.
* Nfkb1/Rela dissociates from Nfkbib/Nfkbia/Nfkbie.
* Cd274 activates Pdcd1.
* Pdcd1 binds Ptpn6/Ptpn11.
* Ptpn6/Ptpn11 indirectly induces expression of Batf/Batf2/Batf3.
* Ptpn6/Ptpn11 indirectly inhibits Csnk2a2/Csnk2a1/Csnk2b.
* Ptpn6/Ptpn11 inhibits Prkcq.
* Ptpn6/Ptpn11 inhibits Pik3cd group, Zap70 and Mapk3/Mapk1 by dephosphorylation.
* Csnk2a2/Csnk2a1/Csnk2b inhibits Pten/109689441 [PTEN].
* Pten/109689441 [PTEN] inhibits Phosphatidylinositol-3,4,5-trisphosphate by dephosphorylation.
* Zap70 activates Lat by phosphorylation.
* Lat binds Plcg1.
* Plcg1 activates D-myo-Inositol 1,4,5-trisphosphate and Diacylglycerol.
* Diacylglycerol activates Rasgrp1.
* Rasgrp1 activates Hras/Kras/Nras.
* Mapk3/Mapk1 activates Fos/Jun by phosphorylation.
* Akt3/Akt2/Akt1 activates Jun.
* Jun activates Fos/Jun.
* Prkcq activates Nfkb1/Rela.
* Cd4 binds Lck.
* Lck activates Zap70 by phosphorylation.
* Map3k3 activates Map2k3 and Map2k6 by phosphorylation.
* Map2k6 activates Mapk14 group (Mapk14, Mapk13, Mapk11, Mapk12) by phosphorylation.
* Map2k3 activates Mapk14 group by phosphorylation.
* Calcium cation activates Ppp3cc group (Ppp3cc, Ppp3cb, Ppp3ca, Ppp3r1, Ppp3r2) and Rasgrp1.
* Ppp3cc group activates Nfatc2/Nfatc1/Nfatc3 by dephosphorylation.
* Cd28 activates Pik3cd group and Prkcq.

Genes
* Pik3cd (109681900): phosphatidylinositol 4,5-bisphosphate 3-kinase catalytic subunit delta isoform isoform X1 [K00922; EC 2.7.1.153]
* Pik3ca (109689664): phosphatidylinositol 4,5-bisphosphate 3-kinase catalytic subunit alpha isoform isoform X1 [K00922; EC 2.7.1.153]
* Pten (109689440): phosphatidylinositol 3,4,5-trisphosphate 3-phosphatase and dual-specificity protein phosphatase PTEN [K01110; EC 3.1.3.16, 3.1.3.48, 3.1.3.67]
* 109689441: uncharacterized protein LOC109689441 [K01110; EC 3.1.3.16, 3.1.3.48, 3.1.3.67]
* Plcg1 (109683399): 1-phosphatidylinositol 4,5-bisphosphate phosphodiesterase gamma-1 [K01116; EC 3.1.4.11]
* Nfkb1 (109682963): nuclear factor NF-kappa-B p105 subunit [K02580]
* Nfkbib (109695843): NF-kappa-B inhibitor beta [K02581]
* Pik3r3 (109682432): phosphatidylinositol 3-kinase regulatory subunit gamma [K02649]
* 109682554: phosphatidylinositol 3-kinase regulatory subunit beta [K02649]
* Pik3r1 (109694666): phosphatidylinositol 3-kinase regulatory subunit alpha isoform X1 [K02649]
* Hras (109698042): GTPase HRas isoform X1 [K02833]
* Csnk2a2 (109687013): casein kinase II subunit alpha' [K03097; EC 2.7.11.1]
* Csnk2a1 (109687015): casein kinase II subunit alpha [K03097; EC 2.7.11.1]
* Csnk2b (109694572): casein kinase II subunit beta [K03115]
* Traf6 (109693564): TNF receptor-associated factor 6 [K03175; EC 2.3.2.27]
* Ppp3cc (109681777): LOW QUALITY PROTEIN: serine/threonine-protein phosphatase 2B catalytic subunit gamma isoform [K04348; EC 3.1.3.16]
* Ppp3cb (109682626): serine/threonine-protein phosphatase 2B catalytic subunit beta isoform isoform X1 [K04348; EC 3.1.3.16]
* Ppp3ca (109688186): LOW QUALITY PROTEIN: serine\/threonine-protein phosphatase 2B catalytic subunit alpha isoform-like [K04348; EC 3.1.3.16]
* Rasgrp1 (109699067): RAS guanyl-releasing protein 1 [K04350]
* Egf (109700925): LOW QUALITY PROTEIN: pro-epidermal growth factor [K04357]
* Egfr (109693753): epidermal growth factor receptor isoform X1 [K04361; EC 2.7.10.1]
* Raf1 (109694940): RAF proto-oncogene serine/threonine-protein kinase isoform X1 [K04366; EC 2.7.11.1]
* Map2k1 (109687824): dual specificity mitogen-activated protein kinase kinase 1 isoform X1 [K04368; EC 2.7.12.2]
* Map2k2 (109687808): dual specificity mitogen-activated protein kinase kinase 2 isoform X1 [K04369; EC 2.7.12.2]
* Mapk3 (109683259): mitogen-activated protein kinase 3 [K04371; EC 2.7.11.24]
* Mapk1 (109684381): mitogen-activated protein kinase 1 isoform X1 [K04371; EC 2.7.11.24]
* Fos (109694000): proto-oncogene c-Fos [K04379]
* Map3k3 (109703189): mitogen-activated protein kinase kinase kinase 3 isoform X1 [K04421; EC 2.7.11.25]
* Map2k3 (109692052): dual specificity mitogen-activated protein kinase kinase 3 [K04432; EC 2.7.12.2]
* Map2k6 (109698990): dual specificity mitogen-activated protein kinase kinase 6 isoform X1 [K04433; EC 2.7.12.2]
* Mapk14 (109689849): mitogen-activated protein kinase 14 isoform X1 [K04441; EC 2.7.11.24]
* Mapk13 (109689865): mitogen-activated protein kinase 13 [K04441; EC 2.7.11.24]
* Mapk11 (109697389): mitogen-activated protein kinase 11 isoform X1 [K04441; EC 2.7.11.24]
* Mapk12 (109697648): mitogen-activated protein kinase 12 [K04441; EC 2.7.11.24]
* Nfatc1 (109686431): nuclear factor of activated T-cells, cytoplasmic 1 isoform X1 [K04446]
* Jak2 (109692635): tyrosine-protein kinase JAK2 isoform X1 [K04447; EC 2.7.10.2]
* Jun (109700777): transcription factor AP-1 [K04448]
* Akt3 (109686235): RAC-gamma serine/threonine-protein kinase [K04456; EC 2.7.11.1]
* Akt2 (109688536): RAC-beta serine/threonine-protein kinase isoform X1 [K04456; EC 2.7.11.1]
* Akt1 (109691810): RAC-alpha serine/threonine-protein kinase isoform X1 [K04456; EC 2.7.11.1]
* Chuk (109681514): inhibitor of nuclear factor kappa-B kinase subunit alpha isoform X1 [K04467; EC 2.7.11.10]
* Ifng (109676142): interferon gamma [K04687]
* Rps6kb1 (109685124): ribosomal protein S6 kinase beta-1 isoform X1 [K04688; EC 2.7.11.1]
* Rps6kb2 (109688624): ribosomal protein S6 kinase beta-2 [K04688; EC 2.7.11.1]
* Stat3 (109687324): signal transducer and activator of transcription 3 isoform X1 [K04692]
* Myd88 (109684529): LOW QUALITY PROTEIN: myeloid differentiation primary response protein MyD88 [K04729]
* Nfkbia (109697260): NF-kappa-B inhibitor alpha [K04734]
* Rela (109687142): transcription factor p65 isoform X1 [K04735]
* Alk (109679287): ALK tyrosine kinase receptor [K05119; EC 2.7.10.1]
* Ifngr1 (109697033): LOW QUALITY PROTEIN: interferon gamma receptor 1 [K05132]
* Ifngr2 (109686803): interferon gamma receptor 2 [K05133]
* Tirap (109698469): toll/interleukin-1 receptor domain-containing adapter protein isoform X1 [K05403]
* Ticam2 (109700862): TIR domain-containing adapter molecule 2 [K05409]
* Ptpn6 (109682813): tyrosine-protein phosphatase non-receptor type 6 isoform X1 [K05697; EC 3.1.3.48]
* Ticam1 (109687793): LOW QUALITY PROTEIN: TIR domain-containing adapter molecule 1 [K05842]
* Lck (109692973): tyrosine-protein kinase Lck [K05856; EC 2.7.10.2]
* Nfkbie (109682072): NF-kappa-B inhibitor epsilon [K05872]
* Ppp3r1 (109693705): calcineurin subunit B type 1 [K06268]
* Ppp3r2 (109696247): calcineurin subunit B type 2 [K06268]
* Cd3d (109699106): T-cell surface glycoprotein CD3 delta chain isoform X1 [K06450]
* Cd3e (109684407): T-cell surface glycoprotein CD3 epsilon chain [K06451]
* Cd3g (109699105): T-cell surface glycoprotein CD3 gamma chain [K06452]
* Cd4 (109682769): T-cell surface glycoprotein CD4 [K06454]
* Cd28 (109694003): T-cell-specific surface glycoprotein CD28 [K06470]
* Pdcd1 (109682463): programmed cell death protein 1 [K06744]
* Cd274 (109683630): programmed cell death 1 ligand 1 isoform X1 [K06745]
* Mtor (109689656): serine/threonine-protein kinase mTOR [K07203; EC 2.7.11.1]
* Ikbkb (109696400): inhibitor of nuclear factor kappa-B kinase subunit beta isoform X1 [K07209; EC 2.7.11.10]
* Ikbkg (109691919): NF-kappa-B essential modulator isoform X1 [K07210]
* Ptpn11 (109696291): tyrosine-protein phosphatase non-receptor type 11 isoform X1 [K07293; EC 3.1.3.48]
* Zap70 (109695320): tyrosine-protein kinase ZAP-70 [K07360; EC 2.7.10.2]
* Lat (109682685): linker for activation of T cells family member 1 [K07362]
* Kras (109687060): GTPase KRas [K07827]
* Nras (109696062): GTPase NRas [K07828]
* Hif1a (109682911): hypoxia-inducible factor 1-alpha isoform X1 [K08268]
* Batf (109686145): ATF-like basic leucine zipper transcriptional factor [K09034]
* Batf2 (109687164): ATF-like basic leucine zipper transcriptional factor [K09034]
* Batf3 (109692302): ATF-like basic leucine zipper transcriptional factor [K09034]
* Tlr2 (109701180): toll-like receptor 2 [K10159]
* Tlr4 (109700701): toll-like receptor 4 isoform X1 [K10160]
* Tlr9 (109685353): toll-like receptor 9 [K10161]
* Jak1 (109699504): tyrosine-protein kinase JAK1 isoform X1 [K11217; EC 2.7.10.2]
* 109679865: LOW QUALITY PROTEIN: signal transducer and activator of transcription 1-alpha/beta-like [K11220]
* Stat1 (109682738): signal transducer and activator of transcription 1-alpha/beta [K11220]
* Eml4 (109697438): echinoderm microtubule-associated protein-like 4 [K15420]
* Nfatc2 (109693688): nuclear factor of activated T-cells, cytoplasmic 2 [K17332]
* Nfatc3 (109691260): nuclear factor of activated T-cells, cytoplasmic 3 isoform X1 [K17333]
* Prkcq (109698517): protein kinase C theta type [K18052; EC 2.7.11.13]
